Organism: Oceanithermus profundus DSM 14977, genome GCF_000183745.1 (Deinococcota); 1 of 12 orthologous groups of one pathway present.

- TadD, Flp/Tad pilus assembly pilotin TadD, contains TPR repeats (COG5010): OCEPR_RS10870 (WP_013458773.1, 660 aa)
Not found in this genome: CpaA (COG4960), CpaB (COG3745), CpaC (COG4964), CpaE (COG4963), CpaF (COG4962), Flp (COG3847), RcpB (COG6008), TadB (COG4965), TadC (COG2064), TadE (COG4961), TadF (COG6007)

Pathway or system: Flp/Tad pili.
